Organism: Punica granatum
Source: MapMan bin assignment (PLAZA 5.0)

Genes assigned to this bin (70):
PGR031G0427, PGR142G2621, PGR102G0750, PGR102G2326, PGR004G1047, PGR142G1803, PGR119G0142, PGR044G1399, PGR119G1602, PGR083G1394, PGR042G0786, PGR041G0001, PGR042G0648, PGR042G0070, PGR042G0553, PGR102G2324, PGR044G1006, PGR058G0005, PGR044G1534, PGR004G1848, PGR102G2703, PGR042G3542, PGR042G2829, PGR102G2397, PGR102G1083,
PGR142G1111, PGR042G2011, PGR031G1398, PGR031G2946, PGR083G0634, PGR142G2666, PGR119G1447, PGR031G1738, PGR142G0033, PGR142G3569, PGR102G0683, PGR119G0257, PGR142G0566, PGR004G2435, PGR004G1244, PGR042G0426, PGR031G0966, PGR031G3459, PGR004G2642, PGR083G0402, PGR142G2704, PGR004G0964, PGR042G0440, PGR119G0573, PGR042G0043,
PGR042G2418, PGR004G0042, PGR083G1619, PGR031G3682, PGR119G0126, PGR042G2265, PGR031G3394, PGR119G1088, PGR142G1404, PGR042G3097, PGR031G2271, PGR102G1956, PGR042G2206, PGR042G2151, PGR042G1026, PGR142G0308, PGR083G2403, PGR031G3133, PGR042G1918, PGR042G0610

MapMan bin: RNA biosynthesis > transcriptional regulation > AP2/ERF  transcription factor superfamily > transcription factor (ERF)
Identifier: 15.5.7.1
Parent bin: RNA biosynthesis > transcriptional regulation > AP2/ERF  transcription factor superfamily
